# Apoh
Organism: Rattus norvegicus (translated from human by orthology)
Evidence: text mining, prediction, high-throughput screens or automatic expansion of pathway diagrams; not curated as such by hand
Identifier: A6HK92

Text-mined or predicted regulation:
- Transcription factors without a cited paper, each regulates transcription of Apoh: A0A8I5ZMQ8, Gata2, Tal1 [ENCODE-distal, PAZAR, DoRothEA confidence D]; A6IBW0, A6JL60, A6KID6, Cebpb, E2f6, Egr1, Fos, Gata1, Irf1, Jun, Max, Myc, Nrf1, Sin3a, Sirt6, Spi1, Taf1, Tbp, Yy1 [ENCODE-distal]; A6IXY6, A6K7B1 [ENCODE-proximal]; A6JX14, Bmal1, Mbd1 [ReMap, DoRothEA confidence D]; Ep300, Jund [ENCODE-distal, ENCODE-proximal]; Ets1, Gata3, Runx1 [PAZAR, DoRothEA confidence D]; Etv4 [RegNetwork, TRED, DoRothEA confidence D]; Foxa1 [ENCODE-proximal, PAZAR, DoRothEA confidence D]; Hnf4a [ARACNe-GTEx, PAZAR, DoRothEA confidence D]